MapMan bin: RNA processing > RNA splicing > spliceosome-associated non-snRNP MOS4-associated complex (MAC)
Species: Arabidopsis thaliana
Database: MapMan bin assignment (Mercator4 X4, Ensembl Plants 39)
Identifier: 16.4.5
Parent bin: RNA processing > RNA splicing
Child terms with annotated genes: RNA processing > RNA splicing > spliceosome-associated non-snRNP MOS4-associated complex (MAC) > core components (4); RNA processing > RNA splicing > spliceosome-associated non-snRNP MOS4-associated complex (MAC) > associated components (11); RNA processing > RNA splicing > spliceosome-associated non-snRNP MOS4-associated complex (MAC) > recruitment to spliceosome (1)

RNA processing > RNA splicing > spliceosome-associated non-snRNP MOS4-associated complex (MAC) > core components (4):
- AT3G16650 (Transducin/WD40 repeat-like superfamily protein)
- MAC3A (MOS4-associated complex 3A)
- MAC3B (MOS4-associated complex 3B)
- MOS4 (modifier of snc1,4)

RNA processing > RNA splicing > spliceosome-associated non-snRNP MOS4-associated complex (MAC) > associated components (11):
- AT3G13210 (crooked neck protein, putative / cell cycle protein)
- AT4G21110 (G10 family protein)
- MAC5B (CCCH-type zinc fingerfamily protein with RNA-binding domain-containing protein)
- AT2G16860 (GCIP-interacting family protein)
- SKIP (chromatin protein family)
- MAC5C (CCCH-type zinc fingerfamily protein with RNA-binding domain-containing protein)
- AT4G25020 (D111/G-patch domain-containing protein)
- AT3G51110 (Tetratricopeptide repeat (TPR)-like superfamily protein)
- AT1G31870 (pre-mRNA-splicing factor of RES complex protein)
- MOS2 (D111/G-patch domain-containing protein)
- AT5G45990 (crooked neck protein, putative / cell cycle protein)

RNA processing > RNA splicing > spliceosome-associated non-snRNP MOS4-associated complex (MAC) > recruitment to spliceosome (1):
- SKB1 (SHK1 binding protein 1)
